MapMan bin: Protein modification > phosphorylation > CMGC protein kinase superfamily > protein kinase (STN)
Species: Ceratophyllum demersum
Database: MapMan bin assignment (PLAZA 5.0)
Identifier: 18.4.3.8
Parent bin: Protein modification > phosphorylation > CMGC protein kinase superfamily

Genes assigned to this bin (4):
CDE02G2223, CDE06G1562, CDE07G2038, CDE09G1163
